Organism: Prasinoderma coloniale
Source: MapMan bin assignment (PLAZA 5.0)

Genes assigned to this bin (1):
- PRCOL_00006789

MapMan bin: Coenzyme metabolism > prenylquinone biosynthesis > ubiquinone biosynthesis > C-methyltransferase (COQ5)
Identifier: 7.8.3.3
Parent bin: Coenzyme metabolism > prenylquinone biosynthesis > ubiquinone biosynthesis
